A KEGG organism pathway
Organism: Pseudomonas parafulva (Prokaryotes > Bacteria > other Gammaproteobacteria > Pseudomonas)
Derived from the reference map by orthology, which does not show that the pathway is active here.

Reactions:
  sn-Glycerol 3-phosphate => 1-Acyl-sn-glycerol 3-phosphate. sn-Glycerol 3-phosphate + Acyl-CoA <=> 1-Acyl-sn-glycerol 3-phosphate + CoA (R00851, EC 2.3.1.15). Catalysed by glycerol-3-phosphate O-acyltransferase: NJ69_12945.
  1-Acyl-sn-glycerol 3-phosphate => Phosphatidate. Phosphatidate + CoA <=> 1-Acyl-sn-glycerol 3-phosphate + Acyl-CoA (R02241, EC 2.3.1.51). Catalysed by 1-acyl-sn-glycerol-3-phosphate acyltransferase: NJ69_11495, NJ69_18835.
  Glycerol => sn-Glycerol 3-phosphate. ATP + Glycerol <=> ADP + sn-Glycerol 3-phosphate (R00847, EC 2.7.1.30). Catalysed by glycerol kinase: glpK (NJ69_02300).
  Acyl phosphate + sn-Glycerol 3-phosphate => 1-Acyl-sn-glycerol 3-phosphate. Acyl phosphate + sn-Glycerol 3-phosphate <=> 1-Acyl-sn-glycerol 3-phosphate + Orthophosphate (R12241, EC 2.3.1.275). Catalysed by acyl phosphate:glycerol-3-phosphate acyltransferase: NJ69_16650.
  1,2-Diacyl-sn-glycerol => Phosphatidate. ATP + 1,2-Diacyl-sn-glycerol <=> ADP + Phosphatidate (R02240, EC 2.7.1.107). Catalysed by diacylglycerol kinase (ATP): NJ69_12565.
  D-Glycerate => 2-Phospho-D-glycerate. D-Glycerate + ATP <=> 2-Phospho-D-glycerate + ADP (R08572, EC 2.7.1.165). Catalysed by glycerate 2-kinase: NJ69_04280.
  Glycerol <=> D-Glyceraldehyde. Glycerol + NADP+ <=> D-Glyceraldehyde + NADPH + H+ (R01041, EC 1.1.1.2). Catalysed by alcohol dehydrogenase (NADP+): NJ69_06815.
  Acyl-[acyl-carrier protein] => Acyl phosphate. Acyl-[acyl-carrier protein] + Orthophosphate <=> Acyl phosphate + Acyl-carrier protein (R12240, EC 2.3.1.274). Catalysed by phosphate acyltransferase: NJ69_03740.

The pathway described above: Glycerolipid metabolism - Pseudomonas parafulva
KEGG pathway ppv00561
Class: Metabolism > Lipid metabolism
